Tetrahydrofolylpolyglutamate biosynthesis in Pseudocercospora musae

Class: Cofactor biosynthesis. Proteins placed by automatic annotation (unreviewed entries).

Member: tetrahydrofolate synthase (EC 6.3.2.17). Genes: AC579_3032 (A0A139I4N3), AC579_1130 (A0A139I899)
  (6S)-5,6,7,8-tetrahydrofolyl-(gamma-L-Glu)(n) + L-glutamate + ATP = (6S)-5,6,7,8-tetrahydrofolyl-(gamma-L-Glu)(n+1) + ADP + phosphate + H(+) [RHEA:10580]
Other members. Genes: AC579_3216 (A0A139IRV1)
